Rbm15b
Organism: Rattus norvegicus (translated from human by orthology)
Evidence: text mining, prediction, high-throughput screens or automatic expansion of pathway diagrams; not curated as such by hand
Identifier: D3ZHD6

Text-mined or predicted regulation:
- Transcription factors without a cited paper, each regulates transcription of Rbm15b: A0A8I5ZMQ8 [ENCODE-proximal, PAZAR, DoRothEA confidence D]; Atf3, Usf2 [ENCODE-proximal]; E2f4 [ARACNe-GTEx, PAZAR, DoRothEA confidence D]; Ets1, Foxp1, Tfap2c [PAZAR, DoRothEA confidence D]; Myc [RegNetwork, TRED, DoRothEA confidence D]